Protein lipoylation via endogenous pathway in Natrinema salaciae

Class: Protein modification. Proteins placed by automatic annotation (unreviewed entries).

Sub-pathway: protein N(6)-(lipoyl)lysine from octanoyl-[acyl-carrier-protein]
Step 2 of 2: lipoyl synthase (EC 2.8.1.8). Genes: lipA (SAMN04489841_2097, A0A1H9I3J5)
  [[Fe-S] cluster scaffold protein carrying a second [4Fe-4S](2+) cluster] + N(6)-octanoyl-L-lysyl-[protein] + 2 oxidized [2Fe-2S]-[ferredoxin] + 2 S-adenosyl-L-methionine + 4 H(+) = [[Fe-S] cluster scaffold protein] + N(6)-[(R)-dihydrolipoyl]-L-lysyl-[protein] + 4 Fe(3+) + 2 hydrogen sulfide + 2 5'-deoxyadenosine + 2 L-methionine + 2 reduced [2Fe-2S]-[ferredoxin] [RHEA:16585]
